Cobalamine/B12 biosynthesis in Methylorubrum extorquens AM1

Genome GCF_000022685.1 (Alphaproteobacteria); 20 of 24 orthologous groups present.

- CysG, Uroporphyrinogen-III C-methyltransferase (COG0007; EC 2.1.1.107): MEXAM1_RS16225 (WP_003600958.1, 485 aa)
  uroporphyrinogen III + 2 S-adenosyl-L-methionine = precorrin-2 + 2 S-adenosyl-L-homocysteine + H(+)
- CobF, Precorrin-2 methylase (COG2243; EC 2.1.1.130): MEXAM1_RS06325 (WP_003602221.1, 265 aa), MEXAM1_RS17075 (WP_003606955.1, 252 aa)
  precorrin-2 + S-adenosyl-L-methionine = precorrin-3A + S-adenosyl-L-homocysteine + H(+)
- CobJ, Precorrin-3B methylase (COG1010; EC 2.1.1.131): MEXAM1_RS06320 (WP_003602220.1, 253 aa)
  precorrin-3B + S-adenosyl-L-methionine = precorrin-4 + S-adenosyl-L-homocysteine + 3 H(+)
- CobM, Precorrin-4 methylase (COG2875; EC 2.1.1.133;EC 2.1.1.271): MEXAM1_RS03900 (WP_003600441.1, 266 aa)
  precorrin-4 + S-adenosyl-L-methionine = precorrin-5 + S-adenosyl-L-homocysteine; Co-precorrin-4 + S-adenosyl-L-methionine = Co-precorrin-5A + S-adenosyl-L-homocysteine + H(+)
- CobK, Precorrin-6x reductase (COG2099; EC 1.3.1.54): MEXAM1_RS24510 (WP_003600778.1, 273 aa)
  precorrin-6B + NADP(+) = precorrin-6A + NADPH + 2 H(+)
- CobL, Precorrin-6B methylase 1 (COG2241; EC 2.1.1.132): MEXAM1_RS03875 (WP_012752211.1, 411 aa)
  precorrin-6B + 2 S-adenosyl-L-methionine = precorrin-8X + 2 S-adenosyl-L-homocysteine + CO2 + 3 H(+)
- CobL, Precorrin-6B methylase 2 (COG2242; EC 2.1.1.132): MEXAM1_RS03875 (WP_012752211.1, 411 aa)
  precorrin-6B + 2 S-adenosyl-L-methionine = precorrin-8X + 2 S-adenosyl-L-homocysteine + CO2 + 3 H(+)
- CobH, Precorrin-8X methylmutase CbiC/CobH (COG2082; EC 5.4.99.61): MEXAM1_RS06330 (WP_003602222.1, 210 aa)
  precorrin-8X + 3 H(+) = hydrogenobyrinate
- CobB, Cobyrinic acid a,c-diamide synthase (COG1797; EC 6.3.5.9;EC6.3.5.11): MEXAM1_RS03905 (WP_003600442.1, 441 aa)
  hydrogenobyrinate + 2 L-glutamine + 2 ATP + 2 H2O = hydrogenobyrinate a,c-diamide + 2 L-glutamate + 2 ADP + 2 phosphate + 2 H(+); cob(II)yrinate + 2 L-glutamine + 2 ATP + 2 H2O = cob(II)yrinate a,c diamide + 2 L-glutamate + 2 ADP + 2 phosphate + 2 H(+)
- CobN, Cobalamin biosynthesis protein CobN, Mg-chelatase (COG1429; EC 6.6.1.2): MEXAM1_RS06340 (WP_012752461.1, 1143 aa), MEXAM1_RS24985 (WP_015857651.1, 1238 aa)
  hydrogenobyrinate a,c-diamide + Co(2+) + ATP + H2O = cob(II)yrinate a,c diamide + ADP + phosphate + 5 H(+)
- CobT2, Cobalamin biosynthesis cobaltochelatase CobT subunit (COG4547; EC 6.6.1.2): MEXAM1_RS16255 (WP_003600945.1, 635 aa), MEXAM1_RS28985 (WP_012754086.1, 306 aa)
  hydrogenobyrinate a,c-diamide + Co(2+) + ATP + H2O = cob(II)yrinate a,c diamide + ADP + phosphate + 5 H(+)
- BtuR, ATP:corrinoid adenosyltransferase (COG2109; EC 2.5.1.17): MEXAM1_RS06385 (WP_003601901.1, 200 aa)
  (1) 2 cob(II)alamin + reduced [electron-transfer flavoprotein] + 2 ATP = 2 adenosylcob(III)alamin + 2 triphosphate + oxidized [electron-transfer flavoprotein] + 3 H(+). (2) 2 cob(II)yrinate a,c diamide + reduced [electron-transfer flavoprotein] + 2 ATP = 2 adenosylcob(III)yrinate a,c-diamide + 2 triphosphate + oxidized [electron-transfer flavoprotein] + 3 H(+)
- PduO, Cob(II)alamin adenosyltransferase (COG2096; EC 2.5.1.17): MEXAM1_RS06860 (WP_003601219.1, 190 aa)
  (1) 2 cob(II)alamin + reduced [electron-transfer flavoprotein] + 2 ATP = 2 adenosylcob(III)alamin + 2 triphosphate + oxidized [electron-transfer flavoprotein] + 3 H(+). (2) 2 cob(II)yrinate a,c diamide + reduced [electron-transfer flavoprotein] + 2 ATP = 2 adenosylcob(III)yrinate a,c-diamide + 2 triphosphate + oxidized [electron-transfer flavoprotein] + 3 H(+)
- CobQ, Cobyric acid synthase (COG1492; EC 6.3.5.10): MEXAM1_RS24515 (WP_003600777.1, 485 aa)
  adenosylcob(III)yrinate a,c-diamide + 4 L-glutamine + 4 ATP + 4 H2O = adenosylcob(III)yrate + 4 L-glutamate + 4 ADP + 4 phosphate + 4 H(+)
- CbiB, Cobalamin biosynthesis protein CobD/CbiB (COG1270; EC 6.3.1.10): MEXAM1_RS24520 (WP_015857618.1, 333 aa)
  (1) (R)-1-aminopropan-2-yl phosphate + adenosylcob(III)yrate + ATP = adenosylcob(III)inamide phosphate + ADP + phosphate + H(+). (2) (R)-1-aminopropan-2-ol + adenosylcob(III)yrate + ATP = adenosylcob(III)inamide + ADP + phosphate + H(+)
- CobU, Adenosyl cobinamide kinase/adenosyl cobinamide phosphate guanylyltransferase (COG2087; EC 2.7.7.62;EC 2.7.1.156): MEXAM1_RS06380 (WP_003601900.1, 176 aa)
  adenosylcob(III)inamide phosphate + GTP + H(+) = adenosylcob(III)inamide-GDP + diphosphate; (1) adenosylcob(III)inamide + GTP = adenosylcob(III)inamide phosphate + GDP + H(+). (2) adenosylcob(III)inamide + ATP = adenosylcob(III)inamide phosphate + ADP + H(+)
- CobS, Cobalamin synthase CobS (adenosylcobinamide-GDP ribazoletransferase) (COG0368; EC 2.7.8.26): MEXAM1_RS03295 (WP_012752173.1, 275 aa)
  (1) alpha-ribazole + adenosylcob(III)inamide-GDP = adenosylcob(III)alamin + GMP + H(+). (2) alpha-ribazole 5'-phosphate + adenosylcob(III)inamide-GDP = adenosylcob(III)alamin 5'-phosphate + GMP + H(+)
- CbiG, Cobalt-precorrin 5A hydrolase (COG2073; EC 3.7.1.12): MEXAM1_RS03880 (WP_012752212.1, 141 aa)
  Co-precorrin-5A + H2O = Co-precorrin-5B + acetaldehyde + H(+)
- CobT, NaMN:DMB phosphoribosyltransferase (COG2038; EC 2.4.2.21): MEXAM1_RS03300 (WP_003603741.1, 345 aa)
  5,6-dimethylbenzimidazole + nicotinate beta-D-ribonucleotide = alpha-ribazole 5'-phosphate + nicotinate + H(+)
- CbiZ, Adenosylcobinamide hydrolase (COG1865; EC 3.5.1.90): MEXAM1_RS32790 (WP_275450671.1, 203 aa)
  adenosylcob(III)inamide + H2O = (R)-1-aminopropan-2-ol + adenosylcob(III)yrate
Not found in this genome: CobY (COG2266), CbiK (COG4822), SirB (COG2138), CbiD (COG1903)
